Pantothenate and CoA biosynthesis - Candidatus Azobacteroides pseudotrichonymphae
KEGG pathway aps00770
Organism: Candidatus Azobacteroides pseudotrichonymphae (Prokaryotes > Bacteria > Bacteroidota > Azobacteroides)
Genes are placed on KEGG's reference pathway by orthology. The organism may not use every step.
Class: Metabolism > Metabolism of cofactors and vitamins

## Coenzyme A biosynthesis, pantothenate => CoA (module M00120, complete in this genome)
1) Pantothenate => D-4'-Phosphopantothenate. ATP + Pantothenate <=> ADP + D-4'-Phosphopantothenate (R03018, EC 2.7.1.33). Catalysed by type III pantothenate kinase: CFPG_023.
2) D-4'-Phosphopantothenate => (R)-4'-Phosphopantothenoyl-L-cysteine. CTP + D-4'-Phosphopantothenate + L-Cysteine <=> CMP + Diphosphate + (R)-4'-Phosphopantothenoyl-L-cysteine (R04231, EC 6.3.2.5). Catalysed by phosphopantothenoylcysteine decarboxylase / phosphopantothenate---cysteine ligase: CFPG_609.
3) (R)-4'-Phosphopantothenoyl-L-cysteine => Pantetheine 4'-phosphate. (R)-4'-Phosphopantothenoyl-L-cysteine <=> Pantetheine 4'-phosphate + CO2 (R03269, EC 4.1.1.36). Catalysed by phosphopantothenoylcysteine decarboxylase / phosphopantothenate---cysteine ligase: CFPG_609.
4) Pantetheine 4'-phosphate <=> Dephospho-CoA. ATP + Pantetheine 4'-phosphate <=> Diphosphate + Dephospho-CoA (R03035, EC 2.7.7.3). Catalysed by pantetheine-phosphate adenylyltransferase: CFPG_106.
5) Dephospho-CoA => CoA. ATP + Dephospho-CoA <=> ADP + CoA (R00130, EC 2.7.1.24). Catalysed by dephospho-CoA kinase: CFPG_163.

## Pantothenate biosynthesis, valine/L-aspartate => pantothenate (module M00119, partly present)
1) L-Valine <=> 3-Methyl-2-oxobutanoic acid. L-Valine + 2-Oxoglutarate <=> 3-Methyl-2-oxobutanoic acid + L-Glutamate (R01214, EC 2.6.1.42). Catalysed by branched-chain amino acid aminotransferase: CFPG_253.
2) 3-Methyl-2-oxobutanoic acid => 2-Dehydropantoate. 5,10-Methylenetetrahydrofolate + 3-Methyl-2-oxobutanoic acid + H2O <=> Tetrahydrofolate + 2-Dehydropantoate (R01226, EC 2.1.2.11). Catalysed by 3-methyl-2-oxobutanoate hydroxymethyltransferase: CFPG_745.
3) 2-Dehydropantoate <=> (R)-Pantoate. Reaction R02472. No gene is listed for this step.
4) New starting compound: L-Aspartate => beta-Alanine. L-Aspartate <=> beta-Alanine + CO2 (R00489, EC 4.1.1.11). Catalysed by aspartate 1-decarboxylase: CFPG_155.
5) (R)-Pantoate + beta-Alanine => Pantothenate. ATP + (R)-Pantoate + beta-Alanine <=> AMP + Diphosphate + Pantothenate (R02473, EC 6.3.2.1). Catalysed by pantoate--beta-alanine ligase: CFPG_737.

## Further reactions
- CoA + Apo-[acyl-carrier protein] => Acyl-carrier protein + Adenosine 3',5'-bisphosphate. CoA + Apo-[acyl-carrier protein] <=> Adenosine 3',5'-bisphosphate + Acyl-carrier protein (R01625, EC 2.7.8.-). Catalysed by 4'-phosphopantetheinyl transferase: CFPG_049.
- Pyruvate => (S)-2-Acetolactate. (S)-2-Acetolactate + CO2 <=> 2 Pyruvate (R00226, EC 2.2.1.6). Catalysed by acetolactate synthase I/II/III large subunit: CFPG_605; acetolactate synthase I/III small subunit: CFPG_606.
- (S)-2-Acetolactate => (R)-2,3-Dihydroxy-3-methylbutanoate. (R)-2,3-Dihydroxy-3-methylbutanoate + NADP+ <=> (S)-2-Acetolactate + NADPH + H+ (R04439, EC 1.1.1.86). Catalysed by ketol-acid reductoisomerase: CFPG_336.
- (R)-2,3-Dihydroxy-3-methylbutanoate => 3-Methyl-2-oxobutanoic acid. (R)-2,3-Dihydroxy-3-methylbutanoate <=> 3-Methyl-2-oxobutanoic acid + H2O (R04441, EC 4.2.1.9). Catalysed by dihydroxy-acid dehydratase: CFPG_310.
- Pantetheine => Pantetheine 4'-phosphate. ATP + Pantetheine <=> ADP + Pantetheine 4'-phosphate (R02971, EC 2.7.1.33). Catalysed by type III pantothenate kinase: CFPG_023.
- N-((R)-Pantothenoyl)-L-cysteine => (R)-4'-Phosphopantothenoyl-L-cysteine. ATP + N-((R)-Pantothenoyl)-L-cysteine <=> ADP + (R)-4'-Phosphopantothenoyl-L-cysteine (R04391, EC 2.7.1.33). Catalysed by type III pantothenate kinase: CFPG_023.

## Modules complete in this genome
- Valine/isoleucine biosynthesis, pyruvate => valine / 2-oxobutanoate => isoleucine (M00019)
- Coenzyme A biosynthesis, pantothenate => CoA (M00120)
